Organism: Thellungiella parvula
Source: PlantRegMap
Method: promoter motif matches that lie in conserved elements or pass the FunTFBS conservation filter

Targets with a functional binding site (FunTFBS) (23):
Tp1g07470, Tp1g27490, Tp1g29600, Tp2g15800, Tp2g19820, Tp3g01860, Tp3g06450, Tp3g18010, Tp3g19720, Tp3g22710, Tp4g15930, Tp4g22150, Tp4g22800, Tp5g12290, Tp5g12960, Tp5g22930, Tp5g24600, Tp6g01040, Tp6g20900, Tp6g26210, Tp6g41170, Tp7g01520, Tp7g24700

Targets with a motif in a conserved element (268):
Tp1g02780, Tp1g04090, Tp1g04610, Tp1g04690, Tp1g04700, Tp1g05440, Tp1g05510, Tp1g07360, Tp1g07700, Tp1g07940, Tp1g07950, Tp1g08350, Tp1g08680, Tp1g09130, Tp1g09140, Tp1g10760, Tp1g10830, Tp1g10970, Tp1g11240, Tp1g11340, Tp1g14390, Tp1g14560, Tp1g15960, Tp1g16920, Tp1g17960,
Tp1g18580, Tp1g18910, Tp1g20400, Tp1g21830, Tp1g21960, Tp1g23110, Tp1g23970, Tp1g24460, Tp1g25870, Tp1g26180, Tp1g26350, Tp1g26890, Tp1g26900, Tp1g27080, Tp1g27320, Tp1g28190, Tp1g28360, Tp1g28890, Tp1g29610, Tp1g34200, Tp1g37180, Tp1g41290, Tp2g00180, Tp2g01190, Tp2g02240,
Tp2g03650, Tp2g04040, Tp2g04520, Tp2g04620, Tp2g07820, Tp2g09800, Tp2g10840, Tp2g11430, Tp2g13500, Tp2g13690, Tp2g15230, Tp2g19150, Tp2g19200, Tp2g20980, Tp2g22790, Tp2g23640, Tp2g23810, Tp2g24680, Tp2g24730, Tp2g26590, Tp2g27110, Tp2g27210, Tp2g27290, Tp2g27900, Tp2g28370,
Tp2g28800, Tp3g00400, Tp3g01780, Tp3g03350, Tp3g03720, Tp3g04200, Tp3g06510, Tp3g07250, Tp3g07800, Tp3g07830, Tp3g09180, Tp3g09360, Tp3g09580, Tp3g09590, Tp3g09800, Tp3g09940, Tp3g10680, Tp3g11540, Tp3g11600, Tp3g12840, Tp3g13810, Tp3g14810, Tp3g15610, Tp3g15910, Tp3g16220,
Tp3g23080, Tp3g24150, Tp3g28970, Tp3g30200, Tp3g30210, Tp3g31130, Tp3g33420, Tp3g33500, Tp3g33860, Tp3g33980, Tp4g00870, Tp4g00880, Tp4g01040, Tp4g01660, Tp4g01770, Tp4g02820, Tp4g03420, Tp4g03960, Tp4g04150, Tp4g05550, Tp4g10220, Tp4g10730, Tp4g10870, Tp4g12670, Tp4g13690,
Tp4g13800, Tp4g14690, Tp4g15790, Tp4g16830, Tp4g16980, Tp4g17290, Tp4g17550, Tp4g17810, Tp4g18030, Tp4g18120, Tp4g20050, Tp4g20840, Tp4g21430, Tp4g21810, Tp4g21950, Tp4g23000, Tp4g23490, Tp4g23730, Tp4g25130, Tp4g26240, Tp4g27760, Tp4g28070, Tp4g28200, Tp4g28450, Tp4g29430,
Tp5g01620, Tp5g01700, Tp5g02530, Tp5g04270, Tp5g04670, Tp5g04960, Tp5g05230, Tp5g09950, Tp5g10040, Tp5g11810, Tp5g13520, Tp5g13580, Tp5g15750, Tp5g18460, Tp5g21070, Tp5g24130, Tp5g24590, Tp5g24890, Tp5g25060, Tp5g25680, Tp5g26180, Tp5g26240, Tp5g27000, Tp5g30800, Tp5g32820,
Tp5g32980, Tp5g33290, Tp5g34390, Tp5g34710, Tp5g34860, Tp5g35000, Tp6g00710, Tp6g02590, Tp6g03040, Tp6g04050, Tp6g04310, Tp6g05480, Tp6g07500, Tp6g11130, Tp6g12400, Tp6g13340, Tp6g14420, Tp6g14930, Tp6g15050, Tp6g15500, Tp6g15620, Tp6g16410, Tp6g16840, Tp6g17230, Tp6g17980,
Tp6g17990, Tp6g19920, Tp6g19930, Tp6g20380, Tp6g22380, Tp6g23320, Tp6g24280, Tp6g24380, Tp6g26090, Tp6g27130, Tp6g27490, Tp6g27530, Tp6g27970, Tp6g28390, Tp6g31060, Tp6g31080, Tp6g31110, Tp6g32810, Tp6g34090, Tp6g34100, Tp6g34260, Tp6g34460, Tp6g36070, Tp6g36540, Tp6g36550,
Tp6g36660, Tp6g37640, Tp6g39220, Tp6g39350, Tp6g39710, Tp6g39750, Tp6g40320, Tp6g40690, Tp7g01150, Tp7g13760, Tp7g14220, Tp7g15350, Tp7g15800, Tp7g17420, Tp7g17900, Tp7g19650, Tp7g22140, Tp7g22500, Tp7g22740, Tp7g23910, Tp7g24120, Tp7g26030, Tp7g26120, Tp7g26170, Tp7g26320,
Tp7g26470, Tp7g27700, Tp7g28990, Tp7g29630, Tp7g29670, Tp7g31020, Tp7g31200, Tp7g31220, Tp7g32390, Tp7g33310, Tp7g33520, Tp7g33990, Tp7g34070, Tp7g34530, Tp7g36770, Tp7g36790, Tp7g37450, Tp7g37460

Regulon: Tp3g05710 targets
